Organism: Chara braunii
Source: MapMan bin assignment (PLAZA 5.0)

Components (9):
CBR_g22266, CBR_g31305, CBR_g31308, CBR_g31707, CBR_g36336, CBR_g38962, CBR_g45235, CBR_g49201, CBR_g52173

Trafficking (1):
CBR_g23529

MapMan bin: Cell wall organisation > cellulose > cellulose synthase complex (CSC)
Identifier: 21.1.1
Parent bin: Cell wall organisation > cellulose
Child terms with annotated genes: Cell wall organisation > cellulose > cellulose synthase complex (CSC) > CSC components (9); Cell wall organisation > cellulose > cellulose synthase complex (CSC) > CSC trafficking (1)
